Biosynthesis of various plant secondary metabolites - Caldicellulosiruptor saccharolyticus
KEGG pathway csc00999
Organism: Caldicellulosiruptor saccharolyticus (Prokaryotes > Bacteria > other Bacillota > Caldicellulosiruptor)
Derived from the reference map by orthology, which does not show that the pathway is active here.
Class: Metabolism > Biosynthesis of other secondary metabolites

## Reactions
  L-Methionine => S-Adenosyl-L-methionine. Orthophosphate + Diphosphate + S-Adenosyl-L-methionine <=> ATP + L-Methionine + H2O (R00177, EC 2.5.1.6). Catalysed by S-adenosylmethionine synthetase: Csac_0857.
  cis-beta-D-Glucosyl-2-hydroxycinnamate => cis-2-Hydroxycinnamate. cis-beta-D-Glucosyl-2-hydroxycinnamate + H2O <=> cis-2-Hydroxycinnamate + D-Glucose (R04998, EC 3.2.1.21). Catalysed by beta-glucosidase: Csac_0586, Csac_1102; beta-glucosidase: Csac_1089.
